Pentose phosphate pathway in Paenibacillus hemerocallicola

Class: Carbohydrate degradation. Proteins placed by automatic annotation (unreviewed entries).

Sub-pathway: D-ribose 5-phosphate from D-ribulose 5-phosphate (non-oxidative stage)
Step 1 of 1: ribose-5-phosphate isomerase (EC 5.3.1.6). Genes: rpiA (FE784_23555, A0A5C4T4A8)
  aldehydo-D-ribose 5-phosphate = D-ribulose 5-phosphate [RHEA:14657]

Sub-pathway: D-glyceraldehyde 3-phosphate and beta-D-fructose 6-phosphate from D-ribose 5-phosphate and D-xylulose 5-phosphate (non-oxidative stage)
Step 2 of 3: transaldolase (EC 2.2.1.2). Genes: fsa (FE784_13895, A0A5C4T9K4), fsa (FE784_03425, A0A5C4THA1)
  D-sedoheptulose 7-phosphate + D-glyceraldehyde 3-phosphate = D-erythrose 4-phosphate + beta-D-fructose 6-phosphate [RHEA:17053]

Sub-pathway: D-ribulose 5-phosphate from D-glucose 6-phosphate (oxidative stage)
Step 1 of 3: glucose-6-phosphate dehydrogenase (NADP(+)) (EC 1.1.1.49); glucose-6-phosphate dehydrogenase [NAD(P)(+)] (EC 1.1.1.363). Genes: zwf (FE784_19260, A0A5C4T688), zwf (FE784_03415, A0A5C4TFQ9)
  D-glucose 6-phosphate + NADP(+) = 6-phospho-D-glucono-1,5-lactone + NADPH + H(+) [RHEA:15841]
Step 3 of 3: phosphogluconate dehydrogenase (NADP(+)-dependent, decarboxylating) (EC 1.1.1.44). Genes: gndA (FE784_06245, A0A5C4TE73)
  6-phospho-D-gluconate + NADP(+) = D-ribulose 5-phosphate + CO2 + NADPH [RHEA:10116]
